Guanine degradation in Entamoeba dispar SAW760

Class: Purine metabolism. Proteins placed by automatic annotation (unreviewed entries).

Sub-pathway: xanthine from guanine
Step 1 of 1: guanine deaminase (EC 3.5.4.3). Genes: EDI_113080 (B0E5V5)
  guanine + H2O + H(+) = xanthine + NH4(+) [RHEA:14665]
